A KEGG organism pathway
Organism: Streptomyces explomaris (Prokaryotes > Bacteria > Actinomycetota > Streptomyces)
Projected from a reference pathway through KEGG orthologs, so not all of it need apply to this organism.
Only part of this genome's gene assignments is listed here.

[Interactions and regulation (reference wiring, genes placed by orthology)]
- bla inhibits beta-Lactam antibiotics.
- beta-Lactam antibiotics inhibits mrdA.
- beta-Lactam antibiotics indirectly activates SLV14_002712 [oppB].
- beta-Lactam antibiotics activates SLV14_006628 [blaR1].

[Genes]
- SLV14_006628: M56 family metallopeptidase [K02172]
- mrdA (SLV14_005305): penicillin-binding protein 2 [K05515; EC 3.4.16.4]
- SLV14_002712: ABC transporter permease [K15581]
- bla (SLV14_001952): class A beta-lactamase [K17836; EC 3.5.2.6]

The pathway described above: beta-Lactam resistance - Streptomyces explomaris
KEGG pathway sexp01501
Class: Human Diseases > Drug resistance: antimicrobial
